Pyruvate metabolism - Fervidobacterium gondwanense
KEGG pathway fgw00620
Organism: Fervidobacterium gondwanense (Prokaryotes > Bacteria > Thermotogota > Fervidobacterium)
Projected from a reference pathway through KEGG orthologs, so not all of it need apply to this organism.
Only part of this genome's gene assignments is listed here.
Class: Metabolism > Carbohydrate metabolism

C4-dicarboxylic acid cycle, NADP - malic enzyme type (module M00172, partly present)
(1) Phosphoenolpyruvate => Oxaloacetate. Orthophosphate + Oxaloacetate <=> H2O + Phosphoenolpyruvate + CO2 (R00345, EC 4.1.1.31). Catalysed by phosphoenolpyruvate carboxylase: ppcA (QO060_05850).
(2) Oxaloacetate <=> (S)-Malate. Reaction R00343.
(3) (S)-Malate <=> Pyruvate + CO2. Reaction R00216.
(4) Pyruvate <=> Phosphoenolpyruvate. ATP + Pyruvate + Orthophosphate <=> AMP + Phosphoenolpyruvate + Diphosphate (R00206, EC 2.7.9.1). Catalysed by pyruvate, orthophosphate dikinase: ppdK (QO060_01935).

Further reactions
* Pyruvate <=> Acetyl-CoA. 2 Reduced ferredoxin + Acetyl-CoA + CO2 + 2 H+ <=> 2 Oxidized ferredoxin + Pyruvate + CoA (R01196, EC 1.2.7.1). Catalysed by pyruvate ferredoxin oxidoreductase alpha subunit: porA (QO060_05095).
* Enzyme N6-(dihydrolipoyl)lysine <=> Enzyme N6-(lipoyl)lysine. Enzyme N6-(dihydrolipoyl)lysine + NAD+ <=> Enzyme N6-(lipoyl)lysine + NADH + H+ (R07618, EC 1.8.1.4). Catalysed by dihydrolipoyl dehydrogenase: lpdA (QO060_09270).
* Acetyl phosphate <=> Acetate. ATP + Acetate <=> ADP + Acetyl phosphate (R00315, EC 2.7.2.1). Catalysed by acetate kinase: ackA (QO060_03815).
* Phosphoenolpyruvate => Pyruvate. ATP + Pyruvate <=> ADP + Phosphoenolpyruvate (R00200, EC 2.7.1.40). Catalysed by pyruvate kinase: pyk (QO060_05430).
* Phosphoenolpyruvate => Pyruvate. Nucleoside triphosphate + Pyruvate <=> NDP + Phosphoenolpyruvate (R02320, EC 2.7.1.40). Catalysed by pyruvate kinase: pyk.
* Oxaloacetate => Pyruvate. Oxaloacetate + 2 Sodium cation <=> Pyruvate + CO2 + 2 Sodium cation (R12212, EC 7.2.4.2). Catalysed by carboxybiotin decarboxylase: QO060_06685.
* (S)-Lactate <=> Pyruvate. (S)-Lactate + NAD+ <=> Pyruvate + NADH + H+ (R00703, EC 1.1.1.27). Catalysed by L-lactate dehydrogenase: QO060_02665.

Modules complete in this genome
* Phosphate acetyltransferase-acetate kinase pathway, acetyl-CoA => acetate (M00579)
